Organism: Mesembrinibis cayennensis. Proteins placed by automatic annotation (unreviewed entries).

Member: purine-nucleoside phosphorylase (EC 2.4.2.1). Genes: Pnp (MESCAY_R00274, A0A7L0PM13)
  guanosine + phosphate = alpha-D-ribose 1-phosphate + guanine [RHEA:13233]
  inosine + phosphate = alpha-D-ribose 1-phosphate + hypoxanthine [RHEA:27646]
  2'-deoxyguanosine + phosphate = 2-deoxy-alpha-D-ribose 1-phosphate + guanine [RHEA:27738]
  2'-deoxyinosine + phosphate = 2-deoxy-alpha-D-ribose 1-phosphate + hypoxanthine [RHEA:27750]

Pathway: purine nucleoside salvage (purine metabolism) in Mesembrinibis cayennensis.
